Pathway: Glycerophospholipid metabolism - Gloeomargarita lithophora
KEGG pathway glt00564
Organism: Gloeomargarita lithophora (Prokaryotes > Bacteria > Cyanobacteriota > Gloeomargarita)
Derived from the reference map by orthology, which does not show that the pathway is active here.
Class: Metabolism > Lipid metabolism

Reactions
  Phosphatidate => CDP-diacylglycerol. CTP + Phosphatidate <=> Diphosphate + CDP-diacylglycerol (R01799, EC 2.7.7.41). Catalysed by phosphatidate cytidylyltransferase: GlitD10_1712.
  1,2-Diacyl-sn-glycerol => Phosphatidate. ATP + 1,2-Diacyl-sn-glycerol <=> ADP + Phosphatidate (R02240, EC 2.7.1.107). Catalysed by diacylglycerol kinase (ATP): dgkA (GlitD10_0574).
  sn-Glycerol 3-phosphate <=> Glycerone phosphate. sn-Glycerol 3-phosphate + NAD+ <=> Glycerone phosphate + NADH + H+ (R00842, EC 1.1.1.94). Catalysed by glycerol-3-phosphate dehydrogenase (NAD(P)+): gpsA (GlitD10_2095).
  1-Acyl-sn-glycerol 3-phosphate => Phosphatidate. Phosphatidate + CoA <=> 1-Acyl-sn-glycerol 3-phosphate + Acyl-CoA (R02241, EC 2.3.1.51). Catalysed by 1-acyl-sn-glycerol-3-phosphate acyltransferase: plsC (GlitD10_0662).
  sn-Glycerol 3-phosphate <=> Glycerone phosphate. sn-Glycerol 3-phosphate + NADP+ <=> Glycerone phosphate + NADPH + H+ (R00844, EC 1.1.1.94). Catalysed by glycerol-3-phosphate dehydrogenase (NAD(P)+): gpsA.
  sn-Glycerol 3-phosphate => 1-Acyl-sn-glycerol 3-phosphate. Acyl phosphate + sn-Glycerol 3-phosphate <=> 1-Acyl-sn-glycerol 3-phosphate + Orthophosphate (R12241, EC 2.3.1.275). Catalysed by acyl phosphate:glycerol-3-phosphate acyltransferase: plsY (GlitD10_1375).
  CDP-diacylglycerol => Phosphatidylglycerophosphate. CDP-diacylglycerol + sn-Glycerol 3-phosphate <=> CMP + Phosphatidylglycerophosphate (R01801, EC 2.7.8.5). Catalysed by CDP-diacylglycerol---glycerol-3-phosphate 3-phosphatidyltransferase: GlitD10_1578.
